Pseudomonas protegens B21-030
=============================

Carbohydrate-active enzymes of this genome, by CAZy family (locus or protein name [GenBank protein]).
Taxonomy ID: 380021
Lineage: cellular organisms; Bacteria; Pseudomonadati; Pseudomonadota; Gammaproteobacteria; Pseudomonadales; Pseudomonadaceae; Pseudomonas; Pseudomonas chlororaphis group
Glycoside Hydrolases (GH) in 38 proteins; GlycosylTransferases (GT) in 56 proteins; Polysaccharide Lyases (PL) in 3 proteins; Carbohydrate Esterases (CE) in 5 proteins; Auxiliary Activitys (AA) in 3 proteins; Carbohydrate-Binding Modules (CBM) in 14 proteins

GH3
  LOY23_10525 (NagZ) [UVL75729.1]
  LOY23_07295 (BglX) [UVL74035.1]
GH13
  LOY23_26025 (TreC) [UVL71446.1]
  LOY23_15150 (TreS) [UVL75512.1]
  LOY23_15205 [UVL75523.1]
GH15
  LOY23_22205 [UVL70740.1]
GH17
  LOY23_09100 [UVL74383.1]
GH17+GT2
  LOY23_06040 [UVL73799.1]
GH18
  LOY23_06600 [UVL73905.1]
GH18+CBM12
  LOY23_10990 [UVL74726.1]
GH19
  LOY23_18525 [UVL70047.1]
  LOY23_17965 [UVL69940.1]
  LOY23_20330 [UVL70390.1]
  LOY23_06485 [UVL73883.1]
  LOY23_06675 [UVL73920.1]
GH23
  LOY23_05580 (MltF) [UVL73709.1]
  LOY23_23180 [UVL70916.1]
  LOY23_10445 [UVL74635.1]
GH23+CBM50+CBM50
  LOY23_17290 [UVL69807.1]
GH33
  LOY23_20640 [UVL70450.1]
GH39
  LOY23_22795 [UVL75812.1]
GH50
  LOY23_06940 [UVL73970.1]
GH73
  LOY23_08635 (FlgJ) [UVL74293.1]
GH77
  LOY23_15210 (MalQ) [UVL75524.1]
GH102
  LOY23_30150 [UVL72219.1]
GH103
  LOY23_28475 (MltB) [UVL71904.1]
  LOY23_28440 [UVL71897.1]
GH166+CE21
  LOY23_15755 [UVL75629.1]
GH186
  LOY23_02140 [UVL73057.1]
  LOY23_05820 [UVL73757.1]
GHnc
  LOY23_09555 (MltG) [UVL74468.1]
  LOY23_28470 [UVL71903.1]
GT2
  LOY23_16250 [UVL69607.1]
  LOY23_02145 (MdoH) [UVL73058.1]
  LOY23_23305 [UVL70941.1]
  LOY23_16040 (ArnC) [UVL69569.1]
  LOY23_02445 [UVL73116.1]
  LOY23_02700 [UVL73167.1]
  LOY23_22825 [UVL70848.1]
  LOY23_16255 [UVL69608.1]
  LOY23_00860 (PgaC) [UVL72810.1]
  LOY23_10325 [UVL74613.1]
  LOY23_10650 [UVL74671.1]
  LOY23_08655 [UVL74297.1]
  LOY23_05325 (Alg8) [UVL75703.1]
  LOY23_10395 [UVL74625.1]
  LOY23_15175 [UVL75517.1]
  LOY23_11275 [UVL74777.1]
GT2+GT2
  LOY23_08870 [UVL74338.1]
  LOY23_08650 [UVL74296.1]
GT4
  LOY23_16240 [UVL69605.1]
  LOY23_22790 [UVL70842.1]
  LOY23_02645 [UVL73156.1]
  LOY23_02695 [UVL73166.1]
  LOY23_23300 [UVL70940.1]
  LOY23_22800 [UVL70843.1]
  LOY23_22805 [UVL70844.1]
  LOY23_04900 [UVL73581.1]
  LOY23_02675 [UVL73162.1]
  LOY23_10320 [UVL74612.1]
  LOY23_15780 (PelF) [UVL75634.1]
GT4+GT2
  LOY23_10660 [UVL74673.1]
GT5
  LOY23_15220 (GlgA) [UVL75526.1]
GT9
  LOY23_02640 (WaaC) [UVL73155.1]
  LOY23_02635 (WaaF) [UVL73154.1]
GT19
  LOY23_06155 (LpxB) [UVL75706.1]
GT28
  LOY23_26615 (MurG) [UVL71557.1]
GT30
  LOY23_02760 (WaaA) [UVL73178.1]
GT35
  LOY23_02025 [UVL73034.1]
GT51
  LOY23_27530 (MrcB) [UVL71724.1]
  LOY23_30460 (MtgA) [UVL72278.1]
  LOY23_02295 [UVL73088.1]
GT83
  LOY23_24100 (ArnT) [UVL71090.1]
  LOY23_16055 (ArnT) [UVL69572.1]
GT84+GH189+GH94
  LOY23_22025 [UVL70706.1]
GT104
  LOY23_23075 (EarP) [UVL70895.1]
GT119
  LOY23_28480 (RodA) [UVL75852.1]
  LOY23_26620 (FtsW) [UVL75842.1]
GT121
  LOY23_02710 [UVL73169.1]
  LOY23_16245 [UVL69606.1]
GTnc
  LOY23_19235 [UVL70185.1]
  LOY23_17055 [UVL69761.1]
  LOY23_08675 (PseG) [UVL74300.1]
  LOY23_10655 [UVL74672.1]
GTnc+GT2
  LOY23_10670 [UVL74675.1]
PL5
  LOY23_05295 [UVL73655.1]
PL7
  LOY23_17900 [UVL69927.1]
  LOY23_30090 [UVL72207.1]
CE4
  LOY23_23620 (PuuE) [UVL71001.1]
CE4+GH153
  LOY23_00855 (PgaB) [UVL72809.1]
CE9
  LOY23_05610 (NagA) [UVL73715.1]
CE11
  LOY23_26585 (LpxC) [UVL71551.1]
AA10
  LOY23_10985 [UVL74725.1]
AA10+CBM73
  LOY23_20230 (GbpA) [UVL70372.1]
  LOY23_20225 (GbpA) [UVL70371.1]
CBM32+CBM5+CBM5
  LOY23_28265 [UVL71864.1]
CBM48+GH13
  LOY23_15195 (GlgX) [UVL75521.1]
  LOY23_15215 (TreZ) [UVL75525.1]
  LOY23_15155 (GlgB) [UVL75513.1]
CBM50
  LOY23_01555 (LysM) [UVL72943.1]
  LOY23_00125 [UVL72673.1]
  LOY23_06240 [UVL73835.1]
  LOY23_15675 [UVL75613.1]
  LOY23_02895 [UVL75689.1]